Organism: Ectopseudomonas guguanensis. Proteins placed by automatic annotation (unreviewed entries).

Sub-pathway: iminoaspartate from L-aspartate (oxidase route)
Step 1 of 1: L-aspartate oxidase (EC 1.4.3.16). Genes: SAMN05216213_101368 (A0A1H0KRD2)
  L-aspartate + O2 = iminosuccinate + H2O2 [RHEA:25876]

Sub-pathway: nicotinate D-ribonucleotide from nicotinate
Step 1 of 1: nicotinate phosphoribosyltransferase (EC 6.3.4.21). Genes: pncB (SAMN05216213_101421, A0A1H0KY86)
  5-phospho-alpha-D-ribose 1-diphosphate + nicotinate + ATP + H2O = nicotinate beta-D-ribonucleotide + ADP + phosphate + diphosphate [RHEA:36163]

Sub-pathway: deamido-NAD(+) from nicotinate D-ribonucleotide
Step 1 of 1: nicotinate-nucleotide adenylyltransferase (EC 2.7.7.18). Genes: nadD (SAMN05216213_112163, A0A1H0XCI9)
  nicotinate beta-D-ribonucleotide + ATP + H(+) = deamido-NAD(+) + diphosphate [RHEA:22860]

Sub-pathway: NAD(+) from deamido-NAD(+) (ammonia route)
Step 1 of 1: NAD(+) synthase (EC 6.3.1.5). Genes: nadE (SAMN05216213_101422, A0A1H0KYC7)
  deamido-NAD(+) + NH4(+) + ATP = AMP + diphosphate + NAD(+) + H(+) [RHEA:21188]

Sub-pathway: quinolinate from iminoaspartate
Step 1 of 1: quinolinate synthase (EC 2.5.1.72). Genes: nadA (SAMN05216213_11546, A0A1H0XGZ3)
  iminosuccinate + dihydroxyacetone phosphate = quinolinate + phosphate + 2 H2O + H(+) [RHEA:25888]

Not placed at a step:
Other members. Genes: SAMN05216213_102267 (A0A1H0N7S5)

Pathway: NAD(+) biosynthesis (cofactor biosynthesis) in Ectopseudomonas guguanensis.
